L-phenylalanine biosynthesis in Sphingobacterium humi

Class: Amino-acid biosynthesis. Proteins placed by automatic annotation (unreviewed entries).

Sub-pathway: phenylpyruvate from prephenate
Step 1 of 1: prephenate dehydratase (EC 4.2.1.51). Genes: GQF63_05065 (A0A6N8KVI1)
  prephenate + H(+) = 3-phenylpyruvate + CO2 + H2O [RHEA:21648]
